Beta-alanine metabolism in Lactobacillus amylovorus GRL1118
Subsystem of AGORA2 Lactobacillus amylovorus GRL1118, a genome-scale metabolic model of Lactobacillus amylovorus GRL1118, version 2.01. It holds 4 reactions and 5 genes.
Reactions are grouped by the subsystem they have in other AGORA2 strains.

1. Aminobutyraldehyde Dehydrogenase, EC 1.2.1.-, 1.2.1.19, 1.2.1.3
   4-Aminobutanal + H2O + NAD+ => 4-Aminobutanoate + 2 H+ + NADH  (cytoplasm)
   Genes: LAB52_RS04385 or LAB52_RS04385 [WP_013641764.1]

2. beta-Alanyl-N(pai)-methyl-L-histidine hydrolase
   Anserine + H2O <=> 3-Methylhistidine + beta-alanine  (cytoplasm)
   Genes: LAB52_RS02095

3. N-(D-1-carboxyethyl)-beta-alanine:NAD+ oxidoreductase(beta-alanine-forming)
   beta-Alanopine + H2O + NAD+ <=> beta-alanine + H+ + NADH + Pyruvate  (cytoplasm)
   Genes: LAB52_RS04770 [WP_013641816.1] or LAB52_RS04565

4. N-Acetyl-beta-alanine amidohydrolase
   H2O + N-Acetyl-beta-alanine <=> Acetate + beta-alanine  (cytoplasm)
   Genes: nagA [WP_013436988.1] or nagA [LAB52_RS00725]